Path2Models BMID000000140638: Glycerophospholipid metabolism
Organism: Nematostella vectensis
37 reactions and 50 genes.
The model assigns no subsystems; reactions are grouped by the KEGG pathway of their KEGG reaction, so a group may be only a fragment of its pathway. Arrows are two-way because the pipeline did not curate directions.

- H(+) + CMP + a 1-phosphatidyl-1D-myo-inositol <-> myo-inositol + a CDP-diacylglycerol in the intracellular. CDP-diacylglycerol:myo-inositol 3-phosphatidyltransferase (EC 2.7.8.11), encoded by NEMVE_v1g248046.
- H(+) + diphosphate(3-) + a CDP-diacylglycerol <-> H(+) + a 1,2-diacylglycerol-3-phosphate + CTP(3-) in the intracellular. CTP:phosphatidate cytidyltransferase (EC 2.7.7.41), encoded by NEMVE_v1g235152.
- 1,2-diacyl-sn-glycerol + phosphate <-> a 1,2-diacylglycerol-3-phosphate + H2O in the intracellular. 1,2-diacyl-sn-glycerol 3-phosphate phosphohydrolase (EC 3.1.3.4, 3.1.3.81), encoded by NEMVE_v1g129610 or NEMVE_v1g216577 or NEMVE_v1g42019 or NEMVE_v1g93314 or NEMVE_v1g106616 or NEMVE_v1g159597 or NEMVE_v1g172662 or NEMVE_v1g184530 or NEMVE_v1g244480.
- a 1,2-diacylglycerol-3-phosphate + CoA <-> 1-acyl-sn-glycerol 3-phosphate + acyl-CoA in the intracellular. acyl-CoA:1-acyl-sn-glycerol-3-phosphate 2-O-acyltransferase (EC 2.3.1.51), encoded by NEMVE_v1g106212 or NEMVE_v1g195603 or NEMVE_v1g226891.
- CoA + 1-acyl-sn-glycerol 3-phosphate <-> acyl-CoA + sn-glycerol 3-phosphate(2-) in the intracellular. acyl-CoA:sn-glycerol-3-phosphate 1-O-acyltransferase (EC 2.3.1.15), encoded by NEMVE_v1g117735 or NEMVE_v1g238471.
- CoA + 1-acylglycerone 3-phosphate <-> acyl-CoA + glycerone phosphate in the intracellular. Acyl-CoA:glycerone-phosphate O-acyltransferase (EC 2.3.1.42), encoded by NEMVE_v1g174806.
- a 1,2-diacyl-sn-glycero-3-phosphocholine + CoA <-> acyl-CoA + 1-acylglycerophosphocholine in the intracellular. Acyl-CoA:1-acyl-sn-glycero-3-phosphocholine O-acyltransferase (EC 2.3.1.23, 2.3.1.51), encoded by NEMVE_v1g160653.
- H(+) + fatty acid anion + 1-acylglycerophosphocholine <-> H(+) + a 1,2-diacyl-sn-glycero-3-phosphocholine + H2O in the intracellular. Phosphatidylcholine 2-acylhydrolase (EC 3.1.1.4), encoded by NEMVE_v1g105508 or NEMVE_v1g106424 or NEMVE_v1g106450 or NEMVE_v1g131395 or NEMVE_v1g199410 or NEMVE_v1g245338 or NEMVE_v1g246390 or NEMVE_v1g29089 or NEMVE_v1g39271 or NEMVE_v1g67930 or NEMVE_v1g94443.
- H(+) + a 1,2-diacyl-sn-glycero-3-phosphocholine + CMP <-> CDP-choline(1-) + 1,2-diacyl-sn-glycerol in the intracellular. CDP-choline:1,2-diacyl-sn-glycerol cholinephosphotransferase (EC 2.7.8.2), encoded by NEMVE_v1g138317.
- H(+) + a 1,2-diacylglycerol-3-phosphate + ADP <-> ATP + 1,2-diacyl-sn-glycerol in the intracellular. ATP:1,2-diacylglycerol 3-phosphotransferase (EC 2.7.1.107), encoded by NEMVE_v1g106616 or NEMVE_v1g159597 or NEMVE_v1g172662 or NEMVE_v1g184530 or NEMVE_v1g244480 or NEMVE_v1g129610 or NEMVE_v1g216577 or NEMVE_v1g42019 or NEMVE_v1g93314.
- H(+) + CMP + sn-glycero-3-phosphoethanolamine zwitterion <-> CDP-ethanolamine(1-) + 1,2-diacyl-sn-glycerol in the intracellular. CDPethanolamine:1,2-diacylglycerol ethanolaminephosphotransferase (EC 2.7.8.1), encoded by NEMVE_v1g138317 or NEMVE_v1g219181.
- H(+) + a 1,2-diacylglycerol-3-phosphate + CDP <-> 1,2-diacyl-sn-glycerol + CTP(3-) in the intracellular. CTP:1,2-diacyl-sn-glycerol 3-phosphotransferase (EC 2.7.1.174), encoded by NEMVE_v1g106616 or NEMVE_v1g129610 or NEMVE_v1g159597 or NEMVE_v1g172662 or NEMVE_v1g184530 or NEMVE_v1g216577 or NEMVE_v1g244480 or NEMVE_v1g42019 or NEMVE_v1g93314.
- H(+) + choline phosphate + CTP(3-) <-> H(+) + diphosphate(3-) + CDP-choline(1-) in the intracellular. CTP:choline-phosphate cytidylyltransferase (EC 2.7.7.15), encoded by NEMVE_v1g110742.
- H(+) + diphosphate(3-) + CDP-ethanolamine(1-) <-> H(+) + phosphoethanolamine + CTP(3-) in the intracellular. CTP:ethanolamine-phosphate cytidylyltransferase (EC 2.7.7.14), encoded by NEMVE_v1g175500.
- H(+) + phosphoethanolamine + ADP <-> ethanolamine + ATP in the intracellular. ATP:ethanolamine O-phosphotransferase (EC 2.7.1.82), encoded by NEMVE_v1g190677 or NEMVE_v1g98698.
- ethanolamine + 3-sn-phosphatidyl-L-serine <-> sn-glycero-3-phosphoethanolamine zwitterion + L-serine in the intracellular. L-1-phosphatidylethanolamine:L-serine phosphatidyltransferase (EC 2.7.8.29), encoded by NEMVE_v1g159004 or NEMVE_v1g189768.
- H2O + sn-glycero-3-phosphoethanolamine zwitterion <-> a 1,2-diacylglycerol-3-phosphate + ethanolamine in the intracellular. Phosphatidylethanolamine phosphatidohydrolase (EC 3.1.4.4), encoded by NEMVE_v1g164013 or NEMVE_v1g96298.
- H(+) + a 1,2-diacylglycerol-3-phosphate + choline <-> a 1,2-diacyl-sn-glycero-3-phosphocholine + H2O in the intracellular. Phosphatidylcholine phosphatidohydrolase (EC 3.1.4.4), encoded by NEMVE_v1g164013 or NEMVE_v1g96298.
- H2O + sn-glycero-3-phosphoethanolamine zwitterion <-> H(+) + fatty acid anion + 1-acyl-sn-glycero-3-phosphoethanolamine in the intracellular. Phosphatidylethanolamine 2-acylhydrolase (EC 3.1.1.4), encoded by NEMVE_v1g105508 or NEMVE_v1g106424 or NEMVE_v1g106450 or NEMVE_v1g131395 or NEMVE_v1g199410 or NEMVE_v1g245338 or NEMVE_v1g246390 or NEMVE_v1g29089 or NEMVE_v1g39271 or NEMVE_v1g67930 or NEMVE_v1g94443.
- H2O + 1-acyl-sn-glycero-3-phosphoethanolamine <-> H(+) + sn-glycero-3-phosphoethanolamine zwitterion + fatty acid anion in the intracellular. 1-Acyl-sn-glycero-3-phosphoethanolamine aldehydohydrolase (EC 3.1.1.5), encoded by NEMVE_v1g115565 or NEMVE_v1g245338.
- H2O + 2-acyl-sn-glycero-3-phosphoethanolamine <-> sn-glycero-3-phosphoethanolamine zwitterion + fatty acid anion in the intracellular. L-2-Lysophosphatidylethanolamine aldehydohydrolase (EC 3.1.1.5), encoded by NEMVE_v1g115565 or NEMVE_v1g230518 or NEMVE_v1g245338.
- H2O + 2-acylglycerophosphocholine <-> H(+) + L-alpha-glycerophosphocholine + fatty acid anion in the intracellular. R02744 (EC 3.1.1.5), encoded by NEMVE_v1g115565 or NEMVE_v1g230518 or NEMVE_v1g245338.
- H2O + 1-acylglycerophosphocholine <-> L-alpha-glycerophosphocholine + fatty acid anion in the intracellular. 1-Acyl-sn-glycero-3-phosphocholine acylhydrolase (EC 3.1.1.4, 3.1.1.5), encoded by NEMVE_v1g115565 or NEMVE_v1g192479 or NEMVE_v1g245338.
- CoA + sn-glycero-3-phosphoethanolamine zwitterion <-> acyl-CoA + 1-acyl-sn-glycero-3-phosphoethanolamine in the intracellular. Acyl-CoA:1-acyl-sn-glycero-3-phosphoethanolamine O-acyltransferase (EC 2.3.1.23, 2.3.1.51), encoded by NEMVE_v1g106212.
- CoA + a 1-phosphatidyl-1D-myo-inositol <-> acyl-CoA + 1-acylglycerophosphoinositol in the intracellular. acyl-CoA:1-acyl-sn-glycero-3-phosphoinositol O-acyltransferase (EC 2.3.1.-, 2.3.1.51), encoded by NEMVE_v1g108675 or NEMVE_v1g195603 or NEMVE_v1g226891.
- CoA + a cardiolipin <-> a monolysocardiolipin + acyl-CoA in the intracellular. R09037 (EC 2.3.1.-), encoded by NEMVE_v1g226891 or NEMVE_v1g232832.
- CoA + sn-glycerol 3-phosphate(2-) <-> acyl-CoA + 1-acyl-sn-glycero-3-phosphoglycerol in the intracellular. acyl-CoA:1-acyl-sn-glycero-3-phosphoglycerol O-acyltransferase (EC 2.3.1.-, 2.3.1.51), encoded by NEMVE_v1g160653 or NEMVE_v1g226891.
- CoA + 3-sn-phosphatidyl-L-serine <-> 1-acyl-sn-glycero-3-phosphoserine + acyl-CoA in the intracellular. acyl-CoA:1-acyl-sn-glycero-3-phosphoserine O-acyltransferase (EC 2.3.1.-, 2.3.1.51), encoded by NEMVE_v1g106212.
- H(+) + 3-sn-phosphatidyl-L-serine <-> CO(2) + sn-glycero-3-phosphoethanolamine zwitterion in the intracellular. Phsophatidyl-L-serine carboxy-lyase (EC 4.1.1.65), encoded by NEMVE_v1g189768 or NEMVE_v1g159004.
- H(+) + NADH(2-) + glycerone phosphate <-> sn-glycerol 3-phosphate(2-) + NAD(+) in the intracellular. sn-Glycerol-3-phosphate:NAD+ 2-oxidoreductase (EC 1.1.1.261, 1.1.1.8, 1.1.1.94), encoded by NEMVE_v1g156868 or NEMVE_v1g211642.
- H(+) + sn-glycerol 3-phosphate(2-) + FAD <-> H(+) + FADH2 + glycerone phosphate in the intracellular. sn-Glycerol-3-phosphate:(acceptor) 2-oxidoreductase (EC 1.1.5.3, 1.1.99.5), encoded by NEMVE_v1g246617.
- H(+) + CMP + 3-(3-sn-phosphatidyl)-sn-glycerol 1-phosphate <-> a CDP-diacylglycerol + sn-glycerol 3-phosphate(2-) in the intracellular. CDP-diacylglycerol:sn-glycerol-3-phosphate 3-phosphatidyltransferase (EC 2.7.8.5), encoded by NEMVE_v1g208351.
- H(+) + CMP + a cardiolipin <-> a CDP-diacylglycerol + sn-glycerol 3-phosphate(2-) in the intracellular. CDP-diacylglycerol:phosphatidylglycerol 3-phosphatidyltransferase (EC 2.7.8.-, 2.7.8.5), encoded by NEMVE_v1g108180.
- alditol + a cardiolipin <-> 2 sn-glycerol 3-phosphate(2-) in the intracellular. R07390 (EC 2.7.8.-), encoded by NEMVE_v1g108180.
- H(+) + choline phosphate + ADP <-> ATP + choline in the intracellular. ATP:choline phosphotransferase (EC 2.7.1.32), encoded by NEMVE_v1g98698.
- H2O + acetylcholine <-> H(+) + acetate + choline in the intracellular. Acetylcholine aectylhydrolase (EC 3.1.1.7, 3.1.1.8), encoded by NEMVE_v1g171912.
- H2O + choline phosphate <-> phosphate + choline in the intracellular. Phosphocholine phosphohydrolase (EC 2.7.7.15, 3.1.3.75), encoded by NEMVE_v1g98698.